Spliceosome - Podarcis raffonei (Aeolian wall lizard)
KEGG pathway praf03040
Organism: Podarcis raffonei (Aeolian wall lizard) (Eukaryotes > Animals > Reptiles > Squamata)
Derived from the reference map by orthology, which does not show that the pathway is active here.
Class: Genetic Information Processing > Transcription

[Genes]
- HSPA8 (128402934): heat shock cognate 71 kDa protein [K03283]
- 128404086: heat shock 70 kDa protein-like [K03283]
- 128404087: heat shock 70 kDa protein II-like [K03283]
- 128418376: heat shock cognate 71 kDa protein-like isoform X1 [K03283]
- 128423959: heat shock cognate 71 kDa protein-like [K03283]
- SNW1 (128408487): SNW domain-containing protein 1 [K06063]
- PPIE (128418895): peptidyl-prolyl isomerase E (cyclophilin E) [K09564; EC 5.2.1.8]
- PPIH (128419554): peptidyl-prolyl isomerase H (cyclophilin H) [K09567; EC 5.2.1.8]
- PRPF19 (128418000): pre-mRNA-processing factor 19 [K10599; EC 2.3.2.27]
- SNRPB (128416741): small nuclear ribonucleoprotein B and B' [K11086]
- SNRPD1 (128424060): small nuclear ribonucleoprotein D1 [K11087]
- SNRPD3 (128403324): small nuclear ribonucleoprotein D3 [K11088]
- 128418116: small nuclear ribonucleoprotein D3 [K11088]
- SNRPA (128420227): U1 small nuclear ribonucleoprotein A [K11091]
- 128400996: U2 small nuclear ribonucleoprotein A' [K11092]
- SNRPA1 (128401869): U2 small nuclear ribonucleoprotein A' [K11092]
- SNRNP70 (128399354): U1 small nuclear ribonucleoprotein 70kDa [K11093]
- SNRPB2 (128409985): U2 small nuclear ribonucleoprotein B'' [K11094]
- SNRPC (128416031): U1 small nuclear ribonucleoprotein C [K11095]
- 128415346: small nuclear ribonucleoprotein D2 [K11096]
- SNRPD2 (128420299): small nuclear ribonucleoprotein D2 [K11096]
- 128404305: small nuclear ribonucleoprotein E [K11097]
- SNRPE (128416084): small nuclear ribonucleoprotein E [K11097]
- 128401376: small nuclear ribonucleoprotein F [K11098]
- SNRPF (128421787): small nuclear ribonucleoprotein F [K11098]
- SNRPG (128420054): small nuclear ribonucleoprotein G [K11099]
- SART1 (128403588): U4/U6.U5 tri-snRNP-associated protein 1 [K11984]
- LSM2 (128409163): U6 snRNA-associated Sm-like protein LSm2 [K12621]
- 128406090: U6 snRNA-associated Sm-like protein LSm3 [K12622]
- LSM3 (128408392): U6 snRNA-associated Sm-like protein LSm3 [K12622]
- LSM4 (128405779): U6 snRNA-associated Sm-like protein LSm4 [K12623]
- LSM5 (128424189): U6 snRNA-associated Sm-like protein LSm5 [K12624]
- LSM6 (128421017): U6 snRNA-associated Sm-like protein LSm6 [K12625]
- LSM7 (128405837): U6 snRNA-associated Sm-like protein LSm7 [K12626]
- LSM8 (128404113): U6 snRNA-associated Sm-like protein LSm8 [K12627]
- 128406020: U4/U6 small nuclear ribonucleoprotein PRP4 [K12662]
- PRPF4 (128406518): U4/U6 small nuclear ribonucleoprotein PRP4 [K12662]
- PPIL1 (128415962): peptidyl-prolyl cis-trans isomerase-like 1 [K12733; EC 5.2.1.8]
- HNRNPA1 (128406254): heterogeneous nuclear ribonucleoprotein A1/A3 [K12741]
- HNRNPA3 (128424193): heterogeneous nuclear ribonucleoprotein A1/A3 [K12741]
- DDX46 (128407883): ATP-dependent RNA helicase DDX46/PRP5 [K12811; EC 5.6.2.7]
- DDX39B (128409087): ATP-dependent RNA helicase UAP56/SUB2 [K12812; EC 5.6.2.7]
- DHX16 (128408603): pre-mRNA-splicing factor ATP-dependent RNA helicase DHX16 [K12813; EC 5.6.2.6]
- DHX38 (128419322): pre-mRNA-splicing factor ATP-dependent RNA helicase DHX38/PRP16 [K12815; EC 5.6.2.6]
- CDC40 (128410431): pre-mRNA-processing factor 17 [K12816]
- PRPF18 (128421697): pre-mRNA-splicing factor 18 [K12817]
- DHX8 (128400964): ATP-dependent RNA helicase DHX8/PRP22 [K12818; EC 5.6.2.6]
- SLU7 (128407724): pre-mRNA-processing factor SLU7 [K12819]
- DHX15 (128421549): pre-mRNA-splicing factor ATP-dependent RNA helicase DHX15/PRP43 [K12820; EC 5.6.2.6]
- PRPF40B (128405264): pre-mRNA-processing factor 40 [K12821]
- PRPF40A (128422728): pre-mRNA-processing factor 40 [K12821]
- RBM25 (128411828): RNA-binding protein 25 [K12822]
- DDX5 (128407227): ATP-dependent RNA helicase DDX5/DBP2 [K12823; EC 5.6.2.7]
- TCERG1 (128407819): transcription elongation regulator 1 [K12824]
- SF3A1 (128403541): splicing factor 3A subunit 1 [K12825]
- SF3A2 (128405663): splicing factor 3A subunit 2 [K12826]
- SF3A3 (128418970): splicing factor 3A subunit 3 [K12827]
- SF3B1 (128399848): splicing factor 3B subunit 1 [K12828]
- SF3B2 (128403585): splicing factor 3B subunit 2 [K12829]
- SF3B3 (128419082): splicing factor 3B subunit 3 [K12830]
- SF3B4 (128404093): splicing factor 3B subunit 4 [K12831]
- SF3B5 (128410616): splicing factor 3B subunit 5 [K12832]
- SF3B6 (128410110): pre-mRNA branch site protein p14 [K12833]
- 128416376: PHD finger-like domain-containing protein 5A [K12834]
- PHF5A (128422587): PHD finger-like domain-containing protein 5A [K12834]
- DDX42 (128399878): ATP-dependent RNA helicase DDX42 [K12835; EC 5.6.2.7]
- U2AF1 (128413059): splicing factor U2AF 35 kDa subunit [K12836]
- U2AF2 (128399465): splicing factor U2AF 65 kDa subunit [K12837]
- PUF60 (128416921): poly(U)-binding-splicing factor PUF60 [K12838]
- SMNDC1 (128414246): survival of motor neuron-related-splicing factor 30 [K12839]
- RBM17 (128422752): splicing factor 45 [K12840]
- CHERP (128405608): calcium homeostasis endoplasmic reticulum protein [K12841]
- U2SURP (128414621): U2-associated protein SR140 [K12842]
- PRPF3 (128404370): U4/U6 small nuclear ribonucleoprotein PRP3 [K12843]
- PRPF31 (128399458): U4/U6 small nuclear ribonucleoprotein PRP31 [K12844]
- SNU13 (128422496): U4/U6 small nuclear ribonucleoprotein SNU13 [K12845]
- SNRNP27 (128420030): U4/U6.U5 tri-snRNP-associated protein 3 [K12846]
- USP39 (128420075): U4/U6.U5 tri-snRNP-associated protein 2 [K12847]
- ZMAT2 (128418045): U4/U6.U5 tri-snRNP component SNU23 [K12848]
- PRPF38A (128415767): pre-mRNA-splicing factor 38A [K12849]
- PRPF38B (128415407): pre-mRNA-splicing factor 38B [K12850]
- EFTUD2 (128399652): 116 kDa U5 small nuclear ribonucleoprotein component [K12852]
- SNRNP200 (128420078): pre-mRNA-splicing helicase BRR2 [K12854; EC 5.6.2.6]
- PRPF6 (128416592): pre-mRNA-processing factor 6 [K12855]
- PRPF8 (128403078): pre-mRNA-processing factor 8 [K12856]
- SNRNP40 (128418626): Prp8 binding protein [K12857]
- DDX23 (128405166): ATP-dependent RNA helicase DDX23/PRP28 [K12858; EC 5.6.2.7]
- TXNL4A (128417699): U5 snRNP protein, DIM1 family [K12859]
- CDC5L (128409854): pre-mRNA-splicing factor CDC5/CEF1 [K12860]
- BCAS2 (128416206): pre-mRNA-splicing factor SPF27 [K12861]
- PLRG1 (128420962): pleiotropic regulator 1 [K12862]
- CWC15 (128412568): protein CWC15 [K12863]
- CTNNBL1 (128416694): beta-catenin-like protein 1 [K12864]
- PQBP1 (128404722): polyglutamine-binding protein 1 [K12865]
- WBP11 (128422794): WW domain-binding protein 11 [K12866]
- XAB2 (128407648): pre-mRNA-splicing factor SYF1 [K12867]
- SYF2 (128418746): pre-mRNA-splicing factor SYF2 [K12868]
- CRNKL1 (128416860): crooked neck [K12869]
- ISY1 (128408262): pre-mRNA-splicing factor ISY1 [K12870]
- CCDC12 (128423879): coiled-coil domain-containing protein 12 [K12871]
- RBM22 (128407968): pre-mRNA-splicing factor RBM22/SLT11 [K12872]
- BUD31 (128402119): bud site selection protein 31 [K12873]
- AQR (128410317): intron-binding protein aquarius [K12874]
- ACIN1 (128400822): apoptotic chromatin condensation inducer in the nucleus [K12875]
- RBM8A (128403418): RNA-binding protein 8A [K12876]
- MAGOH (128415751): protein mago nashi homolog [K12877]
- THOC1 (128417569): THO complex subunit 1 [K12878]
- THOC2 (128406173): THO complex subunit 2 [K12879]
- 128418411: THO complex subunit 2 [K12879]
- THOC3 (128408040): THO complex subunit 3 [K12880]
- 128410347: THO complex subunit 3 [K12880]
- ALYREF (128407374): THO complex subunit 4 [K12881]
- NCBP1 (128404746): nuclear cap-binding protein subunit 1 [K12882]
- HNRNPC (128398627): heterogeneous nuclear ribonucleoprotein C1/C2 [K12884]
- 128405955: heterogeneous nuclear ribonucleoprotein G [K12885]
- RBMX (128406240): heterogeneous nuclear ribonucleoprotein G [K12885]
- HNRNPK (128423565): heterogeneous nuclear ribonucleoprotein K [K12886]
- 128405719: heterogeneous nuclear ribonucleoprotein M [K12887]
- HNRNPU (128410891): heterogeneous nuclear ribonucleoprotein U [K12888]
- SRSF1 (128402328): serine/arginine-rich splicing factor 1 [K12890]
- SRSF2 (128407542): serine/arginine-rich splicing factor 2/8 [K12891]
- SRSF3 (128416002): serine/arginine-rich splicing factor 3 [K12892]
- SRSF5 (128412060): serine/arginine-rich splicing factor 4/5/6 [K12893]
- 128412256: serine/arginine-rich splicing factor 4/5/6 [K12893]
- SRSF6 (128416350): serine/arginine-rich splicing factor 4/5/6 [K12893]
- SRSF4 (128418639): serine/arginine-rich splicing factor 4/5/6 [K12893]
- SRSF7 (128411303): serine/arginine-rich splicing factor 7 [K12896]
- TRA2A (128398535): transformer-2 protein [K12897]
- TRA2B (128414462): transformer-2 protein [K12897]
- SRSF10 (128418762): serine/arginine-rich splicing factor 10 [K12900]
- EIF4A3 (128411313): ATP-dependent RNA helicase [K13025; EC 5.6.2.7]
- SF1 (128403359): splicing factor 1 [K13095]
- FUS (128399699): RNA-binding protein FUS [K13098]
- GPKOW (128405037): G patch domain and KOW motifs-containing protein [K13101]
- BUD13 (128402315): pre-mRNA-splicing factor CWC26 [K13106]
- 128402834: RNA-binding motif protein, X-linked 2 [K13107]
- RBMX2 (128406569): RNA-binding motif protein, X-linked 2 [K13107]
- SNIP1 (128418956): smad nuclear-interacting protein 1 [K13108]
- THOC5 (128404150): THO complex subunit 5 [K13174]
- THOC6 (128400889): THO complex subunit 6 [K13175]
- THOC7 (128408501): THO complex subunit 7 [K13176]
- 128404513: U2 spliceosomal RNA [K14277]
- 128404516: U2 spliceosomal RNA [K14277]
- 128420419: U2 spliceosomal RNA [K14277]
- 128398576: U5 spliceosomal RNA [K14279]
- 128409673: U5 spliceosomal RNA [K14279]
- 128416780: U5 spliceosomal RNA [K14279]
- 128422942: U5 spliceosomal RNA [K14279]
- 128411669: U6 spliceosomal RNA [K14280]
- CASC3 (128400785): protein CASC3 [K14323]
- SRSF9 (128403347): serine/arginine-rich splicing factor 9 [K21123]
- CWC25 (128399920): pre-mRNA-splicing factor CWC25 [K28450]
- YJU2 (128405683): splicing factor YJU2 [K28527]
